# 18 > 11 > 3

Organism: Solanum tuberosum
Source: MapMan bin assignment (Mercator4 v7, UniTato)

Genes assigned to this bin (1):
- Soltu.DM.08G001680

Identifier: 18.11.3
Parent bin: Protein modification > methylation
